Coenzyme metabolism > chlorophyll metabolism > chlorophyll catabolism > PAO-phyllobilin pathway > pheophytin pheophorbide hydrolase (PPH)
Cucumis sativus, MapMan bin assignment (MapMan store resource 536)

Identifier: 7.13.2.5.2
Parent bin: Coenzyme metabolism > chlorophyll metabolism > chlorophyll catabolism > PAO-phyllobilin pathway

Genes assigned to this bin (1):
- csav3_7g030660
